AMP biosynthesis via salvage pathway in Flavobacterium petrolei

Class: Purine metabolism. Proteins placed by automatic annotation (unreviewed entries).

Sub-pathway: AMP from ADP
Step 1 of 1: adenylate kinase (EC 2.7.4.3). Genes: adk (DR871_014920, A0A482TI41)
  AMP + ATP = 2 ADP [RHEA:12973]

Sub-pathway: AMP from adenine
Step 1 of 1: adenine phosphoribosyltransferase (EC 2.4.2.7). Genes: apt (DR871_006715, A0A482TKD4)
  AMP + diphosphate = 5-phospho-alpha-D-ribose 1-diphosphate + adenine [RHEA:16609]
